EMBL GEMs Lysobacter concretionis Ko07 DSM 16239: Pyruvate metabolism
Organism: Lysobacter concretionis Ko07 DSM 16239
7 reactions and 8 genes.
The model file names no subsystems; reactions are grouped by the subsystem or pathway that their identifiers have in BiGG, VMH, KEGG or MetaCyc, so a group may be only a fragment of its pathway.

reaction | equation | compartment | EC | gene rule | PMID
Acetate kinase | Acetate + ATP <=> Acetyl phosphate + ADP | cytosol | 2.7.2.15 | WP_052103416.1 or WP_080354539.1 | -
Phosphotransacetylase | Acetyl-CoA + Phosphate <=> Acetyl phosphate + CoA | cytosol | 2.3.1.8 | - | -
Acetyl-CoA synthetase | Acetate + ATP + CoA => Acetyl-CoA + AMP + Diphosphate | cytosol | 6.2.1.1 | WP_036191453.1 | -
Succinyl-CoA:acetate CoA transferase | Acetate + Succinyl-CoA <=> Acetyl-CoA + Succinate | cytosol | 2.8.3.18 | WP_036193859.1 | -
Alcohol dehydrogenase (ethanol) | Ethanol + NAD+ <=> Acetaldehyde + H+ + NADH | cytosol | 1.1.1.71 | WP_036192029.1 or WP_036193359.1 | -
D-Lactaldehyde NAD+ oxidoreductase (glutathione-formylating) | Reduced glutathione + D-Lactaldehyde + NAD+ <=> H+ + (R)-S-Lactoylglutathione + NADH | cytosol | - | WP_036192029.1 | -
Sodium transport out via ABC system | ATP [cytosol] + H2O [cytosol] + Sodium [cytosol] => ADP [cytosol] + H+ [cytosol] + Phosphate [cytosol] + Sodium [extracellular space] | several | 3.6.3.15, 3.6.3.7 | WP_036191276.1 and WP_052103200.1 | -

Genes: WP_052103416.1, WP_080354539.1, WP_036191453.1, WP_036192029.1, WP_036193359.1, WP_036191276.1, WP_052103200.1, WP_036193859.1